Organism: Amborella trichopoda
Source: AmborellaCyc enzyme list, placed on PMN pathways by enzyme name (computationally predicted pathway/genome database)

Steps:
1. prenyl diphosphate <=> 3-methylbut-3-en-1-yl diphosphate (EC 5.3.3.2)
   enzyme: isopentenyl-diphosphate Delta-isomerase, encoded by V1.0_SCAFFOLD00089.110, V1.0_SCAFFOLD00036.84, V1.0_SCAFFOLD00019.58
2. prenyl diphosphate + 3-methylbut-3-en-1-yl diphosphate => geranyl diphosphate + diphosphate (EC 2.5.1.1)
   enzyme: geranyl diphosphate synthase, encoded by V1.0_SCAFFOLD00001.167, V1.0_SCAFFOLD00092.58
3. geranyl diphosphate + 3-methylbut-3-en-1-yl diphosphate => (2E,6E)-farnesyl diphosphate + diphosphate (EC 2.5.1.10)
   enzyme: farnesyl diphosphate synthase, encoded by V1.0_SCAFFOLD00001.167, V1.0_SCAFFOLD00061.202
   follows step 1
4. (2E,6E)-farnesyl diphosphate + 3-methylbut-3-en-1-yl diphosphate => geranylgeranyl diphosphate + diphosphate (EC 2.5.1.29)
   enzyme: geranylgeranyl diphosphate synthase, encoded by V1.0_SCAFFOLD00059.110, V1.0_SCAFFOLD00566.1, V1.0_SCAFFOLD00001.167, V1.0_SCAFFOLD00003.208
5. H+ + pyruvate + D-glyceraldehyde 3-phosphate => 1-deoxy-D-xylulose 5-phosphate + CO2 (EC 2.2.1.7)
   enzyme: 1-deoxy-D-xylulose-5-phosphate synthase, encoded by V1.0_SCAFFOLD00019.216, V1.0_SCAFFOLD00019.215, V1.0_SCAFFOLD00052.29, V1.0_SCAFFOLD00057.102, V1.0_SCAFFOLD00033.199
6. 1-deoxy-D-xylulose 5-phosphate + NADPH + H+ => 2-C-methyl-D-erythritol 4-phosphate + NADP+ (EC 1.1.1.267)
   enzyme: 1-deoxy-D-xylulose 5-phosphate reductoisomerase, encoded by V1.0_SCAFFOLD00058.194, V1.0_SCAFFOLD00033.199
7. H+ + 2-C-methyl-D-erythritol 4-phosphate + CTP => 4-(cytidine 5'-diphospho)-2-C-methyl-D-erythritol + diphosphate (EC 2.7.7.60)
   enzyme: 2-C-methyl-D-erythritol 4-phosphate cytidylyltransferase, encoded by V1.0_SCAFFOLD00099.141
8. 4-(cytidine 5'-diphospho)-2-C-methyl-D-erythritol + ATP => H+ + 2-phospho-4-(cytidine 5'-diphospho)-2-C-methyl-D-erythritol + ADP (EC 2.7.1.148)
   enzyme: 4-(cytidine 5'-diphospho)-2-C-methyl-D-erythritol kinase, encoded by V1.0_SCAFFOLD00038.87
9. 2-phospho-4-(cytidine 5'-diphospho)-2-C-methyl-D-erythritol => 2-C-methyl-D-erythritol-2,4-cyclodiphosphate + CMP (EC 4.6.1.12)
   enzyme: 2-C-methyl-D-erythritol 2,4-cyclodiphosphate synthase, encoded by V1.0_SCAFFOLD00001.308
10. 2-C-methyl-D-erythritol-2,4-cyclodiphosphate + a reduced flavodoxin => (E)-4-hydroxy-3-methylbut-2-en-1-yl diphosphate + an oxidized flavodoxin + H2O + H+ (EC 1.17.7.3)
   no enzyme is linked to this step in the database
11. (E)-4-hydroxy-3-methylbut-2-en-1-yl diphosphate + 2 reduced ferredoxin [iron-sulfur] cluster + 2 H+ => 3-methylbut-3-en-1-yl diphosphate + 2 oxidized ferredoxin [iron-sulfur] cluster + H2O (EC 1.17.7.4)
   enzyme: isopentenyl-diphosphate:NAD(P)+ oxidoreductase, encoded by V1.0_SCAFFOLD00059.146
12. (E)-4-hydroxy-3-methylbut-2-en-1-yl diphosphate + 2 reduced ferredoxin [iron-sulfur] cluster + 2 H+ => prenyl diphosphate + 2 oxidized ferredoxin [iron-sulfur] cluster + H2O (EC 1.17.7.4)
   enzyme: dimethylallyl-diphosphate:NAD(P)+ oxidoreductase, encoded by V1.0_SCAFFOLD00059.146
   follows step 10

Genes (19): V1.0_SCAFFOLD00089.110, V1.0_SCAFFOLD00036.84, V1.0_SCAFFOLD00019.58, V1.0_SCAFFOLD00001.167, V1.0_SCAFFOLD00092.58, V1.0_SCAFFOLD00061.202, V1.0_SCAFFOLD00059.110, V1.0_SCAFFOLD00566.1, V1.0_SCAFFOLD00003.208, V1.0_SCAFFOLD00019.216, V1.0_SCAFFOLD00019.215, V1.0_SCAFFOLD00052.29, V1.0_SCAFFOLD00057.102, V1.0_SCAFFOLD00033.199, V1.0_SCAFFOLD00058.194, V1.0_SCAFFOLD00099.141, V1.0_SCAFFOLD00038.87, V1.0_SCAFFOLD00001.308, V1.0_SCAFFOLD00059.146

Pathway name: superpathway of geranylgeranyl diphosphate biosynthesis II (via MEP)

Identifier: PWY-5121
Synonyms: GGPP biosynthesis II (plastidic)
Pathway class: Diterpenoid Biosynthesis; Geranylgeranyl Diphosphate Biosynthesis
Sub-pathways: geranylgeranyl diphosphate biosynthesis; trans, trans-farnesyl diphosphate biosynthesis; methylerythritol phosphate pathway I
Evidence in the reference record: computational

Summary (from the reference record of this pathway):
Geranylgeranyl diphosphate (also known as geranylgeranyl pyrophosphate, or GGPP) is a crucial compound involved in the biosynthesis of a number of classes of metabolites and geranylgeranyl diphosphate is also used in posttranslational modifications of proteins (geranylgeranylation) which is important for membrane adhesion as well as the function of some proteins [PMID 11500541, 16183844]. In Arabidopsis, GGPP can be made in the cytosol, via mevalonate (shown in superpathway of geranylgeranyldiphosphate biosynthesis I (via mevalonate)) or in the plastid, via MEP, (depicted in this pathway). The GGPP made in these different locations has different fates. In plants, cytosolic GGPP is mainly used in the geranylgeranylation of proteins [PMID 12427975]. The GGPP synthesized in the plastids is an intermediate in the biosynthesis of essentail compounds such as chlorophylls, carotenoids, tocopherols, plastoquinones, and gibberellins [PMID 12427975], as well as a variety of secondary metabolites. GGPP may be synthesized from (2E,6E)-farnesyl diphosphate either by dedicated enzymes, such as the farnesyltranstransferase of Saccharomyces cerevisiae S288C, or by the action of polyprenyl transferases such as the solanesyl diphosphate synthase from Rhodobacter capsulatus or octaprenyl diphosphate synthase from Escherichia coli K12. It should be noted that the building blocks for (2E,6E)-farnesyl diphosphate are synthesized in different organisms by different pathways. While most eukaryotes and some bacteria use the mevalonate pathway I, most bacteria, as well as green algae utilize the methylerythritol phosphate pathway I (as described in the two superpathways superpathway of geranylgeranyldiphosphate biosynthesis I (via mevalonate) and superpathway of geranylgeranyl diphosphate biosynthesis II (via MEP)).
